One subsystem of 16bestgem Fistulifera solaris, a genome-scale metabolic model of Fistulifera solaris: 6 reactions and 64 genes.

1. glycerol-3-phosphate O-acyltransferase
   an acyl-CoA + sn-glycerol 3-phosphate => a 2-lysophosphatidate + CoA  (cytosol)
   Genes: (FisN_15Lh333 and FisN_15Hh333) or (FisN_15Hh305 and FisN_15Lh305) or (FisN_5Hh348 and FisN_5Lh348)

2. 1-acyl-sn-glycerol-3-phosphate acyltransferase
   an acyl-CoA + a 2-lysophosphatidate => a phosphatidate + CoA  (cytosol)
   Genes: (FisN_24Lh037 and FisN_24Hh037) or (FisN_7Lh319 and FisN_7Hh319) or (FisN_9Hu149 and FisN_9Lu163) or (FisN_11Lh341 and FisN_11Hh341) or (FisN_3Hh432 and FisN_3Lh432) or (FisN_4Lh586 and FisN_4Hh586) or (FisN_4Lh411 and FisN_10Hu075 and FisN_4Hh411 and FisN_34Hh045 and FisN_34Lh045) or (FisN_26Hh016 and FisN_26Lh016) or (FisN_6Hu132) or (FisN_4Hh411 and FisN_34Hh045 and FisN_4Lh411 and FisN_34Lh045) or (FisN_21Hh198 and FisN_26Hh016 and FisN_21Lh198 and FisN_26Lh016) or (FisN_34Lh045 and FisN_34Hh045) or (FisN_21Hh198 and FisN_21Lh198) or (FisN_10Hu075) or (FisN_9Lh070 and FisN_9Hh069 and FisN_9Hh070 and FisN_9Lh069)

3. phosphatidate phosphatase LPIN
   a phosphatidate + H2O => a 1,2-diacyl-sn-glycerol + phosphate  (cytosol)
   Genes: (FisN_1Lh359 and FisN_1Hh359) or (FisN_24Lu057 and FisN_4Lu598) or (FisN_19Hh096 and FisN_19Lh096) or (FisN_31Lh025 and FisN_31Hh025)

4. diacylglycerol O-acyltransferase 2
   an acyl-CoA + a 1,2-diacyl-sn-glycerol => a triacyl-sn-glycerol + CoA  (cytosol)
   Genes: (FisN_1Lh649 and FisN_1Hh649) or (FisN_30Hh116 and FisN_30Lh116) or (FisN_23Hh193 and FisN_23Lh193) or (FisN_21Lh158 and FisN_21Hh158) or (FisN_4Lh274 and FisN_4Hh274) or (FisN_3Hh339 and FisN_3Hh340 and FisN_3Lh339 and FisN_3Lh340) or (FisN_16Lh181 and FisN_16Hh181)

5. diacylglycerol kinase (CTP dependent)
   CTP + a 1,2-diacyl-sn-glycerol => a phosphatidate + CDP + H+  (cytosol)
   Genes: FisN_18Hh246 and FisN_18Lh246

6. phospholipid:diacylglycerol acyltransferase
   a phosphatidylcholine + a 1,2-diacyl-sn-glycerol => a triacyl-sn-glycerol + a 2-lysophosphatidylcholine  (cytosol)
   Genes: (FisN_2Lh339 and FisN_2Hh339) or (FisN_12Lh249 and FisN_12Hh249) or (FisN_4Lh222 and FisN_4Hh222)

Subsystem: diacylglycerol and triacylglycerol biosynthesis